Coenzyme A biosynthesis in Agromyces albus

Class: Cofactor biosynthesis. Proteins placed by automatic annotation (unreviewed entries).

Sub-pathway: CoA from (R)-pantothenate
Step 1 of 5: pantothenate kinase (EC 2.7.1.33). Genes: coaA (ESP51_11230, A0A4Q2L175)
  (R)-pantothenate + ATP = (R)-4'-phosphopantothenate + ADP + H(+) [RHEA:16373]
Step 3 of 5: phosphopantothenoylcysteine decarboxylase (EC 4.1.1.36); phosphopantothenate--cysteine ligase (CTP) (EC 6.3.2.5). Genes: coaBC (ESP51_20045, A0A4Q2KNH5)
  N-[(R)-4-phosphopantothenoyl]-L-cysteine + H(+) = (R)-4'-phosphopantetheine + CO2 [RHEA:16793]
  (R)-4'-phosphopantothenate + L-cysteine + CTP = N-[(R)-4-phosphopantothenoyl]-L-cysteine + CMP + diphosphate + H(+) [RHEA:19397]
Step 4 of 5: pantetheine-phosphate adenylyltransferase (EC 2.7.7.3). Genes: coaD (ESP51_18220, A0A4Q2KRT8)
  (R)-4'-phosphopantetheine + ATP + H(+) = 3'-dephospho-CoA + diphosphate [RHEA:19801]
Step 5 of 5: dephospho-CoA kinase (EC 2.7.1.24). Genes: coaE (ESP51_12365, A0A4Q2KWD5)
  3'-dephospho-CoA + ATP = ADP + CoA + H(+) [RHEA:18245]
